A KEGG organism pathway
Organism: Atopobium sp. oral taxon 416 (Prokaryotes > Bacteria > Actinomycetota > Atopobium)
Derived from the reference map by orthology, which does not show that the pathway is active here.

## Interactions and regulation (reference wiring, genes placed by orthology)
  Key: -> activation, -| inhibition, => induced expression, =| repressed expression, --- binding, -+- dissociation, ..> indirect effect, -/- lost interaction, ... state change.
  J4859_14480 [bla2] -| beta-Lactam antibiotics
  beta-Lactam antibiotics -| mrdA
  beta-Lactam antibiotics -> J4859_01720 [oppA] group (J4859_01720 [oppA], J4859_01725 [oppB], J4859_01730 [oppC], J4859_01735 [oppD], J4859_01740 [oppF]) (indirect effect)
  J4859_01720 [oppA] group -> J4859_04460 [nagZ] (indirect effect)

## Genes
  J4859_04460: glycoside hydrolase family 3 protein [K01207; EC 3.2.1.52]
  J4859_01720: peptide ABC transporter substrate-binding protein [K15580]
  J4859_01725: ABC transporter permease [K15581]
  J4859_01730: ABC transporter permease [K15582]
  J4859_01735: ABC transporter ATP-binding protein [K15583]
  J4859_01740: ABC transporter ATP-binding protein [K10823]
  mrdA (J4859_09560): penicillin-binding protein 2 [K05515; EC 3.4.16.4]
  J4859_14480: MBL fold metallo-hydrolase [K17837; EC 3.5.2.6]

Name of this pathway: beta-Lactam resistance - Atopobium sp. oral taxon 416
KEGG pathway atb01501
Class: Human Diseases > Drug resistance: antimicrobial

The beta-lactam antibiotics are the most widely used group of antibiotics, which exert their effect by interfering with the structural crosslinking of peptidoglycans in bacterial cell walls. Over the past decades, a rapid increase in the number of beta-lactam-resistant clinical isolates is observed. Bacterial resistance to beta-lactam antibiotics can be achieved by any of the following strategies: producing inactivating enzymes called beta-lactamases, altering the beta-lactam targets of penicillin-binding proteins (PBPs), reducing transport of beta-lactams into the periplasmic space via changes in porins, and using the mechanisms for exclusion of beta-lactams by way of efflux pumps. Resistance may result from intrinsic properties of organisms, through gene mutations, and through plasmid- and transposon-specified genes.
